Myroides odoratimimus C26-4
===========================

Carbohydrate-active enzymes of this genome, by CAZy family (locus or protein name [GenBank protein]).
Taxonomy ID: 76832
Lineage: cellular organisms; Bacteria; Pseudomonadati; FCB group; Bacteroidota/Chlorobiota group; Bacteroidota; Flavobacteriia; Flavobacteriales; Flavobacteriaceae; Myroides
Glycoside Hydrolases (GH) in 10 proteins; GlycosylTransferases (GT) in 29 proteins; Carbohydrate Esterases (CE) in 4 proteins; Carbohydrate-Binding Modules (CBM) in 4 proteins

GH3
  ACNDC3_12510 [XUA86212.1]
GH23
  ACNDC3_00765 [XUA87428.1]
GH23+CBM50+CBM50
  ACNDC3_05630 [XUA88304.1]
GH25
  ACNDC3_07390 [XUA88640.1]
GH73
  ACNDC3_04690 [XUA88137.1]
GH73+CBM50
  ACNDC3_03080 [XUA87839.1]
GH92
  ACNDC3_15395 [XUA86763.1]
GH109
  ACNDC3_11180 [XUA85963.1]
GH163
  ACNDC3_12350 [XUA86181.1]
GH171
  ACNDC3_09070 [XUA88960.1]
GT2
  ACNDC3_05440 [XUA88267.1]
  ACNDC3_02675 [XUA87763.1]
  ACNDC3_13420 [XUA86390.1]
  ACNDC3_03480 [XUA87915.1]
  ACNDC3_12340 [XUA86179.1]
  ACNDC3_00650 [XUA87406.1]
  ACNDC3_11170 [XUA85961.1]
  ACNDC3_13240 [XUA86355.1]
  ACNDC3_00380 [XUA87358.1]
  ACNDC3_00385 [XUA87359.1]
GT4
  ACNDC3_16910 (BshA) [XUA87049.1]
  ACNDC3_05235 [XUA88229.1]
GT5
  ACNDC3_06210 (fragment) [XUA88415.1]
GT9
  ACNDC3_05180 [XUA88218.1]
GT14
  ACNDC3_10320 [XUA85797.1]
GT19
  ACNDC3_07415 (LpxB) [XUA88644.1]
GT26
  ACNDC3_05220 [XUA88226.1]
  ACNDC3_15715 [XUA86818.1]
GT28
  ACNDC3_03390 (MurG) [XUA87897.1]
GT30
  ACNDC3_08640 [XUA88877.1]
GT51
  ACNDC3_06000 [XUA88376.1]
  ACNDC3_08075 (PbpC) [XUA88771.1]
  ACNDC3_06975 (MtgA) [XUA88563.1]
GT119
  ACNDC3_08705 (RodA) [XUA88887.1]
  ACNDC3_03395 [XUA87898.1]
GT121
  ACNDC3_05225 [XUA88227.1]
GTnc
  ACNDC3_14835 [XUA86657.1]
  ACNDC3_01750 [XUA87598.1]
  ACNDC3_07355 [XUA88635.1]
CE4
  ACNDC3_03620 [XUA87936.1]
  ACNDC3_05480 [XUA88275.1]
CE11
  ACNDC3_13830 [XUA86472.1]
CE14
  ACNDC3_14135 (Bshb1) [XUA86532.1]
CBM50
  ACNDC3_00430 [XUA87368.1]
CBM50+CBM50+CBM50+CBM50
  ACNDC3_13480 [XUA86402.1]